Organism: Trichuris suis. Proteins placed by automatic annotation (unreviewed entries).

Other members. Genes: M513_05310 (A0A085NQ51)

Pathway: polypeptide chain elongation (protein biosynthesis) in Trichuris suis.
